EMBL GEMs Salegentibacter echinorum DSM 24579: Exchange and demand reactions
Organism: Salegentibacter echinorum DSM 24579
138 reactions.

Boundary reactions, extracellular space, both ways: D-Glucose; H2O; H+; L-Leucine; 3'-GMP; 4-Hydroxybenzaldehyde; 4-Hydroxy-benzyl alcohol; L-Alanine; Chloride; L-Arabinose; 4-Aminobutanoate; Acetaldehyde; Acetate; Choline; Phosphate; Adenosine; Ammonium; L-Malate; D-Alanyl-D-alanine; L-Asparagine; D-Alanine; L-Glutamine; Glycine; L-Serine; L-Threonine; D Arabinose; Fe3+; L-Lysine; Ornithine; L-Aspartate; Arsenite; Arsenate; Potassium; L-Proline; Methanol; Butyrate (n-C4:0); Benzoate; Calcium; Choline sulfate; Citrate; Magnesium; Mn2+; Co2+; Zinc; Succinate; Formate; Oxalate; CO2; Cu2+; Cu+; O2; L-Glutamate; Cytidine; Deoxyadenosine; Deoxycytidine; Dodecanoate (n-C12:0); Dimethyl sulfide; Dimethyl sulfoxide; Deoxyribose; D-Serine; Deoxyuridine; D-Galacturonate; Hexadecanoate (n-C16:0); Hexadecenoate (n-C16:1); Octadecanoate (n-C18:0); Octadecenoate (n-C18:1); Tetradecanoate (n-C14:0); Ethanol; H2; Formaldehyde; Fe2+; Enterochelin; Fe-enterobactin; L-Fucose; D-Glucose 1-phosphate; Sn-Glycero-3-phosphoethanolamine; Alpha-D-Galactose 1-phosphate; D-Galactose; Galactitol; Reduced glutathione; D-Gluconate; D-Glucuronate; Glycine betaine; Glycerol; 4-Amino-4-deoxy-L-arabinose modified core oligosaccharide lipid A (G. metallireducens, variant 2); Guanine; Hydrogen sulfide; 4-Hydroxyphenylacetate; Hypoxanthine; Indole 3 acetaldehyde; L-Idonate; L-Isoleucine; Myo-Inositol; KDO(2)-lipid IV(A); Lactose; L-alanine-D-glutamate; L-alanine-L-glutamate; L-Lactate; Laminaribiose; Laminarin (n=30 repeat units, beta -1,3 glc); Maltohexaose; D-Mannose 6-phosphate; Melibiose; Undecaprenyl diphosphate; Nitrous oxide; NMN; Nitrite; Nitrate; Nitric oxide; Uridine; L Ornithine; Propionate (n-C3:0); L-Prolinylglycine; Putrescine; Pyridoxine; Pyruvate; Sulfate; L-Valine; Ribitol; Spermidine; Urea; Salmochelin-S2-Fe-III; Salmochelin-SX; Sulfite; Sulfur; Thiamin; Thymidine; Toluene; Thiosulfate; Tetradecenoate (n-C14:1); Undecaprenyl phosphate; Xanthine; D-Xylose; L-Xylulose.
Boundary reactions, cytosol, leaves the system: 5'-deoxyribose; Heme O; Lipoate (protein bound); Siroheme.